Organism: Bacillus gaemokensis. Proteins placed by automatic annotation (unreviewed entries).

Member: ribonucleoside-diphosphate reductase (EC 1.17.4.1). Genes: BAGA_07800 (A0A073KAY5), BAGA_05690 (A0A073KBP6), BAGA_07805 (A0A073KMM5), BAGA_05700 (A0A073KNJ0)
  a 2'-deoxyribonucleoside 5'-diphosphate + [thioredoxin]-disulfide + H2O = a ribonucleoside 5'-diphosphate + [thioredoxin]-dithiol [RHEA:23252]

Pathway: DNA replication (genetic information processing) in Bacillus gaemokensis.
